MapMan bin: RNA processing > RNA modification > adenosine deamination > TAD2-TAD3 tRNA adenosine deaminase complex
Species: Salvia bowleyana
Database: MapMan bin assignment (PLAZA 5.0)
Identifier: 16.5.1.2
Parent bin: RNA processing > RNA modification > adenosine deamination
Child terms with annotated genes: RNA processing > RNA modification > adenosine deamination > TAD2-TAD3 tRNA adenosine deaminase complex > component TAD2 (2)

RNA processing > RNA modification > adenosine deamination > TAD2-TAD3 tRNA adenosine deaminase complex > component TAD2 (2):
- SalBow5G0739
- SalBow5G5556
